Riboflavin biosynthesis in Eutypa lata UCREL1

Class: Cofactor biosynthesis. Proteins placed by automatic annotation (unreviewed entries).

Sub-pathway: 2-hydroxy-3-oxobutyl phosphate from D-ribulose 5-phosphate
Step 1 of 1: 3,4-dihydroxy-2-butanone-4-phosphate synthase (EC 4.1.99.12). Genes: UCREL1_1531 (M7TNF4)
  D-ribulose 5-phosphate = (2S)-2-hydroxy-3-oxobutyl phosphate + formate + H(+) [RHEA:18457]

Sub-pathway: riboflavin from 2-hydroxy-3-oxobutyl phosphate and 5-amino-6-(D-ribitylamino)uracil
Step 1 of 2: 6,7-dimethyl-8-ribityllumazine synthase (EC 2.5.1.78). Genes: UCREL1_5363 (M7TLP8)
  (2S)-2-hydroxy-3-oxobutyl phosphate + 5-amino-6-(D-ribitylamino)uracil = 6,7-dimethyl-8-(1-D-ribityl)lumazine + phosphate + 2 H2O + H(+) [RHEA:26152]
